Organism: Aquamicrobium defluvii. Proteins placed by automatic annotation (unreviewed entries).

Sub-pathway: 2-hydroxy-3-oxobutyl phosphate from D-ribulose 5-phosphate
Step 1 of 1: 3,4-dihydroxy-2-butanone-4-phosphate synthase (EC 4.1.99.12). Genes: ribB (DES43_105185, A0A011UWC1)
  D-ribulose 5-phosphate = (2S)-2-hydroxy-3-oxobutyl phosphate + formate + H(+) [RHEA:18457]

Sub-pathway: 5-amino-6-(D-ribitylamino)uracil from GTP
Step 2 of 4: diaminohydroxyphosphoribosylaminopyrimidine deaminase (EC 3.5.4.26); 5-amino-6-(5-phosphoribosylamino)uracil reductase (EC 1.1.1.193). Genes: DES43_101234 (A0A011VN60)
  2,5-diamino-6-hydroxy-4-(5-phosphoribosylamino)-pyrimidine + H2O + H(+) = 5-amino-6-(5-phospho-D-ribosylamino)uracil + NH4(+) [RHEA:21868]
  5-amino-6-(5-phospho-D-ribitylamino)uracil + NADP(+) = 5-amino-6-(5-phospho-D-ribosylamino)uracil + NADPH + H(+) [RHEA:17845]

Sub-pathway: riboflavin from 2-hydroxy-3-oxobutyl phosphate and 5-amino-6-(D-ribitylamino)uracil
Step 1 of 2: 6,7-dimethyl-8-ribityllumazine synthase (EC 2.5.1.78). Genes: ribH (DES43_13320, A0A011SR79), ribH (DES43_101236, A0A011UVA7)
  (2S)-2-hydroxy-3-oxobutyl phosphate + 5-amino-6-(D-ribitylamino)uracil = 6,7-dimethyl-8-(1-D-ribityl)lumazine + phosphate + 2 H2O + H(+) [RHEA:26152]

Pathway: riboflavin biosynthesis (cofactor biosynthesis) in Aquamicrobium defluvii.
